Organism: Candidatus Synechococcus spongiarum LMB bulk15M. Proteins placed by automatic annotation (unreviewed entries).

Sub-pathway: D-alanine from L-alanine
Step 1 of 1: alanine racemase (EC 5.1.1.1). Genes: BV61_00240 (A0A1T1D463)
  L-alanine = D-alanine [RHEA:20249]

Pathway: D-alanine biosynthesis (amino-acid biosynthesis) in Candidatus Synechococcus spongiarum LMB bulk15M.
